Protein glycosylation in Streptomyces harbinensis

Class: Protein modification. Proteins placed by automatic annotation (unreviewed entries).

Other members. Genes: SAMN05444716_107228 (A0A1I6VA66)
